5,6,7,8-tetrahydromethanopterin biosynthesis in Methanobrevibacter oralis

Class: Cofactor biosynthesis. Proteins placed by automatic annotation (unreviewed entries).

Member: dihydroneopterin aldolase (EC 4.1.2.25). Genes: mptD (MBORA_19260, A0A165Z3R7)
  7,8-dihydroneopterin = 6-hydroxymethyl-7,8-dihydropterin + glycolaldehyde [RHEA:10540]
Member: 2-amino-4-hydroxy-6-hydroxymethyldihydropteridine diphosphokinase (EC 2.7.6.3). Genes: mptE (MBORA_08000, A0A162FPP1)
  6-hydroxymethyl-7,8-dihydropterin + ATP = (7,8-dihydropterin-6-yl)methyl diphosphate + AMP + H(+) [RHEA:11412]
Member: GTP cyclohydrolase IV (EC 3.5.4.39). Genes: folE2 (MBORA_18310, A0A162FII1)
  GTP + H2O = 7,8-dihydroneopterin 2',3'-cyclic phosphate + formate + diphosphate + H(+) [RHEA:25860]
Member: beta-ribofuranosylphenol 5'-phosphate synthase (EC 2.4.2.54). Genes: thrB_1 (MBORA_01270, A0A166C226)
  5-phospho-alpha-D-ribose 1-diphosphate + 4-hydroxybenzoate + H(+) = 4-(beta-D-ribofuranosyl)phenol 5'-phosphate + CO2 + diphosphate [RHEA:48556]
